Organism: Actinomadura hallensis. Proteins placed by automatic annotation (unreviewed entries).

Sub-pathway: L-glutamate 5-semialdehyde from L-glutamate
Step 1 of 2: glutamate 5-kinase (EC 2.7.2.11). Genes: proB (FHX41_1680, A0A543IBU0)
  L-glutamate + ATP = L-glutamyl 5-phosphate + ADP [RHEA:14877]
Step 2 of 2: glutamate-5-semialdehyde dehydrogenase (EC 1.2.1.41). Genes: proA (FHX41_1681, A0A543IBV1)
  L-glutamate 5-semialdehyde + phosphate + NADP(+) = L-glutamyl 5-phosphate + NADPH + H(+) [RHEA:19541]

Sub-pathway: L-proline from L-glutamate 5-semialdehyde
Step 1 of 1: pyrroline-5-carboxylate reductase (EC 1.5.1.2). Genes: proC (FHX41_5576, A0A543IMJ7)
  L-proline + NADP(+) = (S)-1-pyrroline-5-carboxylate + NADPH + 2 H(+) [RHEA:14109]
  L-proline + NAD(+) = (S)-1-pyrroline-5-carboxylate + NADH + 2 H(+) [RHEA:14105]

Not placed at a step:
Other members. Genes: FHX41_1303 (A0A543IAS5)

Pathway: L-proline biosynthesis (amino-acid biosynthesis) in Actinomadura hallensis.
